MapMan bin: Photosynthesis > photophosphorylation > photosystem II > LHC-II complex > component LHCb6
Species: Olea europaea
Database: MapMan bin assignment (PLAZA 5.0)
Identifier: 1.1.1.1.4
Parent bin: Photosynthesis > photophosphorylation > photosystem II > LHC-II complex

Genes assigned to this bin (3):
- Oeu055366.1
- Oeu038295.1
- Oeu037187.1
